Methionine and cysteine metabolism in Lachnospiraceae nov ERR2221183
Subsystem of AGORA2 Lachnospiraceae nov ERR2221183, a genome-scale metabolic model of Lachnospiraceae nov ERR2221183, version 2.01. It holds 16 reactions and 25 genes.
Reactions are grouped by the subsystem they have in other AGORA2 strains.

- S-Adenosyl-L-homocysteine + Water <=> Adenine + S-Ribosyl-L-homocysteine in the cytoplasm. S-adenosylhomocysteine nucleosidase reversible (EC 3.2.2.9), encoded by (ERR2221183.contigs.RAST.CDS.967 or ERR2221183.contigs.RAST.CDS.605) and (ERR2221183.contigs.RAST.CDS.605 or ERR2221183.contigs.RAST.CDS.967).
- S-Ribosyl-L-homocysteine => 4,5-dihydroxy-2,3-pentanedione + L-homocysteine in the cytoplasm. S-ribosylhomocysteine cleavage enzyme (EC 4.4.1.21), encoded by ERR2221183.contigs.RAST.CDS.5717.
- O-Acetyl-L-homoserine + Reduced thioredoxin + thiosulfate(2-) <=> Acetate + proton + L-homocysteine + Sulfite + Oxidized thioredoxin in the cytoplasm. O-Acetyl-L-homoserine acetate-lyase (EC 2.5.1.49), encoded by ERR2221183.contigs.RAST.CDS.4937 or ERR2221183.contigs.RAST.CDS.1467 or ERR2221183.contigs.RAST.CDS.2593 or ERR2221183.contigs.RAST.CDS.3776.
- O-Acetyl-L-serine + Reduced thioredoxin + thiosulfate(2-) <=> Acetate + L-cysteine + proton + Sulfite + Oxidized thioredoxin in the cytoplasm. cysteine synthase (Thiosulfate) (EC 2.5.1.47), encoded by ERR2221183.contigs.RAST.CDS.286.
- L-cysteine + Water => Hydrogen sulfide + Ammonium + Pyruvate in the cytoplasm. Cysteine Desulfhydrase (EC 4.4.1.1), encoded by ERR2221183.contigs.RAST.CDS.1912 or ERR2221183.contigs.RAST.CDS.4762 or ERR2221183.contigs.RAST.CDS.1974.
- O-Acetyl-L-homoserine + Hydrogen sulfide => Acetate + proton + L-homocysteine in the cytoplasm. O-acetylhomoserine (thiol)-lyase (EC 2.5.1.49), encoded by ERR2221183.contigs.RAST.CDS.1467 or ERR2221183.contigs.RAST.CDS.4937 or ERR2221183.contigs.RAST.CDS.3776 or ERR2221183.contigs.RAST.CDS.2593.
- 5-Methyltetrahydrofolate + L-homocysteine <=> proton + L-methionine + 5,6,7,8-Tetrahydrofolate in the cytoplasm. 5-MethyltetrahydrofolateL-homocysteine S-methyltransferase (EC 2.1.1.13), encoded by ERR2221183.contigs.RAST.CDS.4996 or ERR2221183.contigs.RAST.CDS.4998.
- ATP + Water + L-methionine => S-Adenosyl-L-methionine + hydrogenphosphate + Diphosphate in the cytoplasm. Methionine Adenosyltransferase (EC 2.5.1.6), encoded by ERR2221183.contigs.RAST.CDS.3057 or ERR2221183.contigs.RAST.CDS.1586 or ERR2221183.contigs.RAST.CDS.858.
- L-Methionine Sulfoxide + Reduced thioredoxin <=> Water + L-methionine + Oxidized thioredoxin in the cytoplasm. L-methionine-S-oxide reductase, reversible (EC 1.8.4.13, 1.8.4.14), encoded by ERR2221183.contigs.RAST.CDS.647.
- O-Acetyl-L-serine + Hydrogen sulfide => Acetate + L-cysteine + proton in the cytoplasm. cysteine synthase (EC 2.5.1.47), encoded by ERR2221183.contigs.RAST.CDS.286.
- Hydrogen sulfide + O-Succinyl-L-homoserine => proton + L-homocysteine + Succinate in the cytoplasm. O-succinylhomoserine lyase (H2S), irreversible (EC 4.2.99.9), encoded by ERR2221183.contigs.RAST.CDS.2593 or ERR2221183.contigs.RAST.CDS.3776 or ERR2221183.contigs.RAST.CDS.4937 or ERR2221183.contigs.RAST.CDS.1467.
- L-cystathionine + Water => L-homocysteine + Ammonium + Pyruvate in the cytoplasm. cystathionine b-lyase (EC 4.4.1.8), encoded by ERR2221183.contigs.RAST.CDS.1974 or ERR2221183.contigs.RAST.CDS.4762 or ERR2221183.contigs.RAST.CDS.1912.
- 2-Hydroxy-3-keto-5-methylthiopentenyl-1-phosphate => 2,3-diketo-5-methylthio-1-phosphopentane in the cytoplasm. 2-Hydroxy-3-keto-5-methylthiopentenyl-1-phosphate isomerase (EC 5.3.2.5), encoded by ERR2221183.contigs.RAST.CDS.585.
- L-homoserine + Succinyl-CoA => Coenzyme A + O-Succinyl-L-homoserine in the cytoplasm. homoserine O-succinyltransferase (EC 2.3.1.46), encoded by ERR2221183.contigs.RAST.CDS.4036.
- Acetyl-CoA + L-serine => O-Acetyl-L-serine + Coenzyme A in the cytoplasm. Serine acetyltransferase (EC 2.3.1.30), encoded by ERR2221183.contigs.RAST.CDS.2706 or ERR2221183.contigs.RAST.CDS.897.
- L-serine => Ammonium + Pyruvate in the cytoplasm. L-Serine Ammonia-Lyase Ec:4.3.1.17, encoded by (ERR2221183.contigs.RAST.CDS.3350 or ERR2221183.contigs.RAST.CDS.2089) and (ERR2221183.contigs.RAST.CDS.3351 or ERR2221183.contigs.RAST.CDS.2090).